cuticular wax biosynthesis

Organism: Micromonas pusilla CCMP1545
Source: MpusillaCyc enzyme list, placed on PMN pathways by enzyme name (computationally predicted pathway/genome database)

Identifier: PWY-282
Pathway class: Epidermal Structures; Fatty Acid and Lipid Biosynthesis
Linked pathways: a very-long-chain fatty acyl-CoA -> very long chain fatty acid biosynthesis I
Evidence in the reference record: experimental
References: PMID 10330468, 16980563, 18621978, 17905869

Summary (from the reference record of this pathway):
Above-ground epidermal surfaces of vascular plants are covered by a lipophilic layer known as the cuticle. Plant cuticles are composed of cutin (cutin biosynthesis) and cuticular wax. The major components of cuticular wax are very long chain fatty acids (chain length is greater than 18 carbon) and very long chain fatty acid derived aldehydes, alkanes, secondary alcohols, ketones, primary alcohols, and wax esters. The composition of cuticular wax varies among species and even within species in different tissues and at different developmental stages.

Steps:
1. a very-long-chain fatty acyl-CoA + NADPH + H+ => a very-long-chain fatty aldehyde + coenzyme A + NADP+ (EC 1.2.1; RXN-1021)
   no enzyme is linked to this step in the database
2. a very-long-chain fatty aldehyde => an alkane + carbon monoxide (EC 4.1.99.5; RXN-1025)
   enzyme: fatty aldehyde decarbonylase, encoded by PM.10_118
3. an alkane => a secondary alcohol (RXN-1022)
   no enzyme is linked to this step in the database
4. a secondary alcohol + an oxidized electron carrier => a ketone + a reduced two electron carrier (EC 1.1.99; RXN-1023)
   no enzyme is linked to this step in the database
5. a very-long-chain fatty acyl-CoA + 2 NADPH + 2 H+ => a very-long-chain fatty alcohol + 2 NADP+ + coenzyme A (EC 1.2.1; RXNQT-4192)
   no enzyme is linked to this step in the database
6. a very-long-chain fatty alcohol + a long-chain fatty acyl-CoA => a wax ester + coenzyme A (EC 2.3.1.75; RXNQT-4193)
   no enzyme is linked to this step in the database

Genes (1): PM.10_118
